One subsystem of AGORA2 Escherichia coli ERR2221401, a genome-scale metabolic model of Escherichia coli ERR2221401, version 2.01: 21 reactions and 16 genes.

reaction | equation | compartment | EC | gene rule | PMID
4-amino-4-deoxychorismate synthase | chorismate + L-glutamine -> 4-amino-4-deoxychorismate + L-glutamate | cytosol | 2.6.1.85 | ERR2221401.contigs.RAST.CDS.1581 or ERR2221401.contigs.RAST.CDS.1318 or ERR2221401.contigs.RAST.CDS.1730 | -
4-aminobenzoate synthase | 4-amino-4-deoxychorismate -> 4-Aminobenzoate + H+ + Pyruvate | cytosol | 4.1.3.38 | ERR2221401.contigs.RAST.CDS.2894 | -
dihydropteroate synthase | 2-Amino-4-hydroxy-6-hydroxymethyl-7,8-dihydropteridine + 4-Aminobenzoate -> Dihydropteroate + H2O | cytosol | 2.5.1.15 | ERR2221401.contigs.RAST.CDS.3863 | -
dihydrofolate synthase | ATP + Dihydropteroate + L-glutamate -> ADP + 7,8-Dihydrofolate + H+ + phosphate | cytosol | 6.3.2.12 | ERR2221401.contigs.RAST.CDS.4244 and ERR2221401.contigs.RAST.CDS.4244 | -
dihydrofolate reductase | 7,8-Dihydrofolate + NADP+ <-> Folate + NADPH | cytosol | 1.5.1.3 | ERR2221401.contigs.RAST.CDS.2469 or ERR2221401.contigs.RAST.CDS.4693 | -
Dihydrofolate Reductase | 7,8-Dihydrofolate + H+ + NADPH <-> NADP+ + 5,6,7,8-Tetrahydrofolate | cytosol | 1.5.1.3 | ERR2221401.contigs.RAST.CDS.2469 or ERR2221401.contigs.RAST.CDS.4693 | -
TetrahydrofolateL-glutamate gamma-ligase (ADP-forming) | ATP + L-glutamate + 5,6,7,8-Tetrahydrofolate -> ADP + H+ + phosphate + Tetrahydrofolyl-[Glu](2) | cytosol | 6.3.2.17 | ERR2221401.contigs.RAST.CDS.4244 and ERR2221401.contigs.RAST.CDS.4244 | -
dihydropteroate synthase | 2-Amino-4-hydroxy-6-hydroxymethyl-7,8-dihydropteridine diphosphate + 4-Aminobenzoate -> Dihydropteroate + Diphosphate | cytosol | 2.5.1.15 | ERR2221401.contigs.RAST.CDS.3863 | -
Folylpolyglutamate Synthetase (10Fthf) | 10-Formyltetrahydrofolate + ATP + 4 L-glutamate -> 10-formyltetrahydrofolate-[Glu](5) + ADP + 3 H2O + H+ + phosphate | cytosol | 6.3.2.17 | ERR2221401.contigs.RAST.CDS.4244 and ERR2221401.contigs.RAST.CDS.4244 | -
alkaline phosphatase (Dihydroneopterin) | 7,8-dihydroneopterin 3-triphosphate(4-) + 3 H2O -> Dihydroneopterin + 2 H+ + 3 phosphate | cytosol | 3.1.3.1 | ERR2221401.contigs.RAST.CDS.2281 | -
dihydroneopterin aldolase | Dihydroneopterin -> 2-Amino-4-hydroxy-6-hydroxymethyl-7,8-dihydropteridine + glycolaldehyde | cytosol | 4.1.2.25 | ERR2221401.contigs.RAST.CDS.3744 | -
2-amino-4-hydroxy-6-hydroxymethyldihydropteridine diphosphokinase | 2-Amino-4-hydroxy-6-hydroxymethyl-7,8-dihydropteridine + ATP -> 2-Amino-4-hydroxy-6-hydroxymethyl-7,8-dihydropteridine diphosphate + AMP + H+ | cytosol | 2.7.6.3 | ERR2221401.contigs.RAST.CDS.4790 | -
5-Formethyltetrahydrofolate Cyclo-Ligase | 5-formyltetrahydrofolate(2-) + ATP -> ADP + 5,10-Methenyltetrahydrofolate + phosphate | cytosol | 6.3.3.2 | ERR2221401.contigs.RAST.CDS.2031 | -
Methenyltetrahydrofolate Cyclohydrolase | H2O + 5,10-Methenyltetrahydrofolate <-> 10-Formyltetrahydrofolate + H+ | cytosol | 3.5.4.9 | ERR2221401.contigs.RAST.CDS.1195 and ERR2221401.contigs.RAST.CDS.1195 | -
formyltetrahydrofolate deformylase | 10-Formyltetrahydrofolate + H2O -> Formate + H+ + 5,6,7,8-Tetrahydrofolate | cytosol | 3.5.1.10 | ERR2221401.contigs.RAST.CDS.1350 | -
Methylenetetrahydrofolate Dehydrogenase (NADP) | 5,10-Methylenetetrahydrofolate + NADP+ <-> 5,10-Methenyltetrahydrofolate + NADPH | cytosol | 1.5.1.5 | ERR2221401.contigs.RAST.CDS.1195 and ERR2221401.contigs.RAST.CDS.1195 | -
methylenetetrahydrofolate reductase NADPH2 | 5-Methyltetrahydrofolate + NADP+ <-> 2 H+ + 5,10-Methylenetetrahydrofolate + NADPH | cytosol | 1.5.1.20 | ERR2221401.contigs.RAST.CDS.2339 | -
GTP 7, 8-8, 9-Dihydrolase | GTP + H2O -> Formamidopyrimidine nucleoside triphosphate | cytosol | 3.5.4.16 | ERR2221401.contigs.RAST.CDS.4074 | -
Formamidopyrimidine Nucleoside Triphosphate 7, 8-8, 9-Dihydrolase | Formamidopyrimidine nucleoside triphosphate + H2O -> 2,5-Diaminopyrimidine nucleoside triphosphate + Formate + H+ | cytosol | 3.5.4.16 | ERR2221401.contigs.RAST.CDS.4074 | -
GTP 7, 8-8, 9-Dihydrolase | 2,5-Diaminopyrimidine nucleoside triphosphate -> 2,5-Diamino-6-(5-triphosphoryl-3,4-trihydroxy-2-oxopentyl)- amino-4-oxopyrimidine | cytosol | 3.5.4.16 | ERR2221401.contigs.RAST.CDS.4074 | -
2-Amino-4-Hydroxy-6- (Erythro-1, 2, 3-Trihydroxypropyl) Dihydropteridine Triphosphate 7, 8-8, 9-Dihydrolase | 7,8-dihydroneopterin 3-triphosphate(4-) + H2O -> 2,5-Diamino-6-(5-triphosphoryl-3,4-trihydroxy-2-oxopentyl)- amino-4-oxopyrimidine | cytosol | 3.5.4.16 | ERR2221401.contigs.RAST.CDS.4074 | -

Subsystem: Folate metabolism